# Lysine biosynthesis - Borrelia nietonii
KEGG pathway bny00300
Organism: Borrelia nietonii (Prokaryotes > Bacteria > Spirochaetota > Borrelia)
Projected from a reference pathway through KEGG orthologs, so not all of it need apply to this organism.
Class: Metabolism > Amino acid metabolism

Reactions
  N-Succinyl-LL-2,6-diaminoheptanedioate => LL-2,6-Diaminoheptanedioate. N-Succinyl-LL-2,6-diaminoheptanedioate + H2O <=> Succinate + LL-2,6-Diaminoheptanedioate (R02734, EC 3.5.1.18). Catalysed by succinyl-diaminopimelate desuccinylase: bhYOR_000572.
  meso-2,6-Diaminoheptanedioate => UDP-N-acetylmuramoyl-L-alanyl-gamma-D-glutamyl-meso-2,6-diaminopimelate. ATP + UDP-N-acetylmuramoyl-L-alanyl-D-glutamate + meso-2,6-Diaminoheptanedioate <=> ADP + Orthophosphate + UDP-N-acetylmuramoyl-L-alanyl-gamma-D-glutamyl-meso-2,6-diaminopimelate (R02788, EC 6.3.2.13). Catalysed by UDP-N-acetylmuramoyl-L-alanyl-D-glutamate--2,6-diaminopimelate ligase: bhYOR_000193.
  UDP-N-acetylmuramoyl-L-alanyl-gamma-D-glutamyl-meso-2,6-diaminopimelate => UDP-N-acetylmuramoyl-L-alanyl-D-glutamyl-6-carboxy-L-lysyl-D-alanyl-D-alanine. ATP + UDP-N-acetylmuramoyl-L-alanyl-gamma-D-glutamyl-meso-2,6-diaminopimelate + D-Alanyl-D-alanine <=> ADP + Orthophosphate + UDP-N-acetylmuramoyl-L-alanyl-D-glutamyl-6-carboxy-L-lysyl-D-alanyl-D-alanine (R04617, EC 6.3.2.10). Catalysed by UDP-N-acetylmuramoyl-tripeptide--D-alanyl-D-alanine ligase: murF (bhYOR_000302).
